A KEGG organism pathway
Organism: Flaviflexus salsibiostraticola (Prokaryotes > Bacteria > Actinomycetota > Flaviflexus)
Projected from a reference pathway through KEGG orthologs, so not all of it need apply to this organism.

Reaction sequence 1:
1) D-Fructose 6-phosphate => D-Glucosamine 6-phosphate. L-Glutamine + D-Fructose 6-phosphate <=> L-Glutamate + D-Glucosamine 6-phosphate (R00768, EC 2.6.1.16). Catalysed by glutamine---fructose-6-phosphate transaminase (isomerizing): glmS (EJO69_00015).
2) D-Glucosamine 6-phosphate <=> alpha-D-Glucosamine 1-phosphate. alpha-D-Glucosamine 1-phosphate <=> D-Glucosamine 6-phosphate (R02060, EC 5.4.2.10). Catalysed by phosphoglucosamine mutase: EJO69_12205.
3) alpha-D-Glucosamine 1-phosphate => N-Acetyl-alpha-D-glucosamine 1-phosphate. Acetyl-CoA + alpha-D-Glucosamine 1-phosphate <=> CoA + N-Acetyl-alpha-D-glucosamine 1-phosphate (R05332, EC 2.3.1.157). Catalysed by bifunctional UDP-N-acetylglucosamine pyrophosphorylase / glucosamine-1-phosphate N-acetyltransferase: EJO69_10470.
4) N-Acetyl-alpha-D-glucosamine 1-phosphate => UDP-N-acetyl-alpha-D-glucosamine. UTP + N-Acetyl-alpha-D-glucosamine 1-phosphate <=> Diphosphate + UDP-N-acetyl-alpha-D-glucosamine (R00416, EC 2.7.7.23). Catalysed by bifunctional UDP-N-acetylglucosamine pyrophosphorylase / glucosamine-1-phosphate N-acetyltransferase: EJO69_10470.
5) UDP-N-acetyl-alpha-D-glucosamine => UDP-N-acetyl-3-(1-carboxyvinyl)-D-glucosamine. Phosphoenolpyruvate + UDP-N-acetyl-alpha-D-glucosamine <=> UDP-N-acetyl-3-(1-carboxyvinyl)-D-glucosamine + Orthophosphate (R00660, EC 2.5.1.7). Catalysed by UDP-N-acetylglucosamine 1-carboxyvinyltransferase: murA (EJO69_04155).
6) UDP-N-acetyl-3-(1-carboxyvinyl)-D-glucosamine => UDP-N-acetylmuramate. UDP-N-acetylmuramate + NAD+ <=> UDP-N-acetyl-3-(1-carboxyvinyl)-D-glucosamine + NADH + H+ (R03191, EC 1.3.1.98). Catalysed by UDP-N-acetylmuramate dehydrogenase: EJO69_11745. Alternatively: UDP-N-acetylmuramate + NADP+ <=> UDP-N-acetyl-3-(1-carboxyvinyl)-D-glucosamine + NADPH + H+ (R03192, EC 1.3.1.98). Catalysed by UDP-N-acetylmuramate dehydrogenase: EJO69_11745.

Reaction sequence 2:
1) alpha-D-Glucose => alpha-D-Glucose 6-phosphate. ATP + alpha-D-Glucose <=> ADP + alpha-D-Glucose 6-phosphate (R01786, EC 2.7.1.2). Catalysed by glucokinase: EJO69_07615. Alternatively: Polyphosphate + alpha-D-Glucose <=> Polyphosphate + alpha-D-Glucose 6-phosphate (R02189, EC 2.7.1.63). Catalysed by polyphosphate glucokinase: EJO69_01070, EJO69_12185.
2) alpha-D-Glucose 6-phosphate <=> D-Glucose 1-phosphate. D-Glucose 1-phosphate <=> alpha-D-Glucose 6-phosphate (R00959, EC 5.4.2.2). Catalysed by phosphoglucomutase: EJO69_07895.
3) D-Glucose 1-phosphate <=> UDP-glucose. UTP + D-Glucose 1-phosphate <=> Diphosphate + UDP-glucose (R00289, EC 2.7.7.9). Catalysed by UTP--glucose-1-phosphate uridylyltransferase: EJO69_01575.

Reaction sequence 3:
1) D-Fructose 6-phosphate <=> D-Mannose 6-phosphate. D-Mannose 6-phosphate <=> D-Fructose 6-phosphate (R00772, EC 5.3.1.8). Catalysed by mannose-6-phosphate isomerase: manA (EJO69_09630).
2) D-Mannose 6-phosphate <=> D-Mannose 1-phosphate (R01818, EC 5.4.2.8). Catalysed by phosphomannomutase: EJO69_04545.
3) D-Mannose 1-phosphate <=> GDP-mannose. GTP + D-Mannose 1-phosphate <=> Diphosphate + GDP-mannose (R00885, EC 2.7.7.13). Catalysed by mannose-1-phosphate guanylyltransferase: EJO69_04585.

Further reactions:
* UDP-glucose => UDP-glucuronate. UDP-glucose + H2O + 2 NAD+ <=> UDP-glucuronate + 2 NADH + 2 H+ (R00286, EC 1.1.1.22). Catalysed by UDPglucose 6-dehydrogenase: EJO69_11360.
* UDP-glucose <=> UDP-alpha-D-galactose (R00291, EC 5.1.3.2). Catalysed by UDP-glucose 4-epimerase: EJO69_09970, galE (EJO69_11445), EJO69_11520.
* D-Glucosamine 6-phosphate => D-Fructose 6-phosphate. D-Glucosamine 6-phosphate + H2O <=> D-Fructose 6-phosphate + Ammonia (R00765, EC 3.5.99.6). Catalysed by glucosamine-6-phosphate deaminase: EJO69_06120.
* UDP-N-acetyl-alpha-D-glucosamine <=> UDP-N-acetyl-D-mannosamine (R00420, EC 5.1.3.14). Catalysed by UDP-N-acetylglucosamine 2-epimerase (non-hydrolysing): EJO69_11420.
* N-Acetyl-D-glucosamine 6-phosphate => D-Glucosamine 6-phosphate. N-Acetyl-D-glucosamine 6-phosphate + H2O <=> D-Glucosamine 6-phosphate + Acetate (R02059, EC 3.5.1.25). Catalysed by N-acetylglucosamine-6-phosphate deacetylase: EJO69_06115.
* N-Acetyl-D-glucosamine => N-Acetyl-D-glucosamine 6-phosphate. Protein N(pi)-phospho-L-histidine + N-Acetyl-D-glucosamine <=> Protein histidine + N-Acetyl-D-glucosamine 6-phosphate (R05199, EC 2.7.1.193). Catalysed by sugar PTS system EIIA component: EJO69_05250.
* N-Acetylmuramate => N-Acetylmuramic acid 6-phosphate. N-Acetylmuramate + Protein N(pi)-phospho-L-histidine <=> N-Acetylmuramic acid 6-phosphate + Protein histidine (R08559, EC 2.7.1.192). Catalysed by sugar PTS system EIIA component: EJO69_05250.
* alpha-D-Glucose 6-phosphate <=> beta-D-Fructose 6-phosphate (R02740, EC 5.3.1.9). Catalysed by glucose-6-phosphate isomerase: EJO69_04625.
* alpha-D-Glucose 6-phosphate <=> D-Fructose 6-phosphate (R13199, EC 5.3.1.9). Catalysed by glucose-6-phosphate isomerase: EJO69_04625.
* D-Glucose 1-phosphate <=> ADP-glucose. ATP + D-Glucose 1-phosphate <=> Diphosphate + ADP-glucose (R00948, EC 2.7.7.27). Catalysed by glucose-1-phosphate adenylyltransferase: glgC (EJO69_01500), EJO69_04810.
* D-Glucose 1-phosphate => dTDP-glucose. dTTP + D-Glucose 1-phosphate <=> Diphosphate + dTDP-glucose (R02328, EC 2.7.7.24). Catalysed by glucose-1-phosphate thymidylyltransferase: rfbA (EJO69_11570).
* D-Fructose => D-Fructose 6-phosphate. ATP + D-Fructose <=> ADP + D-Fructose 6-phosphate (R00760, EC 2.7.1.4). Catalysed by fructokinase: EJO69_09370, EJO69_10660.
* D-Glucose => alpha-D-Glucose 6-phosphate. Protein N(pi)-phospho-L-histidine + D-Glucose <=> Protein histidine + alpha-D-Glucose 6-phosphate (R02738, EC 2.7.1.199). Catalysed by sugar PTS system EIIA component: EJO69_05250.

Compounds on the reference map, across all species:
UDP-glucose; D-Glucose; UDP-N-acetyl-alpha-D-glucosamine; UDP-alpha-D-galactose; D-Fructose 6-phosphate; D-Fructose; GDP-mannose; D-Glucose 1-phosphate; N-Acetyl-D-glucosamine; D-Mannose; UDP-glucuronate; D-Xylose; UDP-D-xylose; D-Glucuronate; UDP-N-acetyl-D-galactosamine; D-Arabinose; L-Arabinose; alpha-D-Glucose; D-Mannose 6-phosphate; GDP-L-fucose; D-Glucosamine; D-Galacturonate; D-Glucosamine 6-phosphate; N-Acetyl-D-glucosamine 6-phosphate; GDP-glucose; alpha-D-Galactose 1-phosphate; Chitin; ADP-glucose; CDP-glucose; UDP-D-galacturonate; D-Mannose 1-phosphate; N-Acetyl-D-mannosamine; alpha-D-Glucose 6-phosphate; Pectin; Chitosan; dTDP-glucose; UDP-L-arabinose; GDP-D-mannuronate; alpha-D-Galactose; L-Fucose; UDP-N-acetylmuramate; N-Acetyl-D-galactosamine; UDP-N-acetyl-D-mannosamine; UDP-apiose; Chitobiose; D-Galactosamine; GDP-L-galactose; 1,4-beta-D-Xylan; Arabinan; N-Acetylmuramate; L-Fucose 1-phosphate; UDP-alpha-D-galactofuranose; alpha-D-Xylose 1-phosphate; beta-L-Arabinose 1-phosphate; 1-Phospho-alpha-D-galacturonate; N-Acetyl-D-mannosamine 6-phosphate; N-Acetyl-alpha-D-glucosamine 1-phosphate; UDP-N-acetyl-3-(1-carboxyvinyl)-D-glucosamine; D-Glucuronate 1-phosphate; D-Glucosaminide; alpha-D-Glucosamine 1-phosphate; N-Acetyl-D-galactosamine 6-phosphate; D-Galactosamine 6-phosphate; UDP-6-sulfoquinovose; GDP-L-gulose; alpha-D-Arabinopyranose 1-phosphate; N-Acetylmuramic acid 6-phosphate; GDP-D-arabinopyranose; N-Acetyl-alpha-D-galactosamine 1-phosphate; UDP-L-arabinofuranose; 1,6-Anhydro-N-acetyl-beta-muramate; N-Acetylmuramic acid alpha-1-phosphate; alpha-D-Galactosamine 1-phosphate

The pathway described above: Amino sugar and nucleotide sugar metabolism - Flaviflexus salsibiostraticola
KEGG pathway fsl00520
Class: Metabolism > Glycan biosynthesis and metabolism

Modules complete in this genome:
* UDP-Glc biosynthesis, Glc => UDP-Glc (M00549)
* UDP-GlcNAc biosynthesis, prokaryotes, Fru-6P => UDP-GlcNAc (M00909)
* UDP-MurNAc biosynthesis, Fru-6P => UDP-MurNAc (M00995)
* GDP-Man biosynthesis, Fru-6P => GDP-Man (M01000)

Related pathways:
* Glycolysis / Gluconeogenesis; Pentose and glucuronate interconversions; Fructose and mannose metabolism; Galactose metabolism; Ascorbate and aldarate metabolism; Starch and sucrose metabolism; Streptomycin biosynthesis; Polyketide sugar unit biosynthesis; Acarbose and validamycin biosynthesis; Biosynthesis of various nucleotide sugars; Peptidoglycan biosynthesis
